A KEGG organism pathway
Organism: Chloracidobacterium validum (Prokaryotes > Bacteria > Acidobacteriota > Chloracidobacterium)
Genes are placed on KEGG's reference pathway by orthology. The organism may not use every step.

## Reactions
  2-(1,2-Epoxy-1,2-dihydrophenyl)acetyl-CoA <=> 2-Oxepin-2(3H)-ylideneacetyl-CoA (R09837, EC 5.3.3.18). Catalysed by 2-(1,2-epoxy-1,2-dihydrophenyl)acetyl-CoA isomerase: J8C06_12915.
  3-Oxo-5,6-dehydrosuberyl-CoA => 5-Carboxy-2-pentenoyl-CoA. 3-Oxo-5,6-dehydrosuberyl-CoA + CoA <=> 5-Carboxy-2-pentenoyl-CoA + Acetyl-CoA (R09839, EC 2.3.1.223). Catalysed by 2-(1,2-epoxy-1,2-dihydrophenyl)acetyl-CoA isomerase: J8C06_12915.
  (3S)-3-Hydroxyadipyl-CoA => 3-Oxoadipyl-CoA. (3S)-3-Hydroxyadipyl-CoA + NAD+ <=> 3-Oxoadipyl-CoA + NADH + H+ (R06941, EC 1.1.1.157). Catalysed by 3-hydroxybutyryl-CoA dehydrogenase: J8C06_09415, J8C06_14405.
  Phenylpyruvate <=> L-Phenylalanine. L-Phenylalanine + 2-Oxoglutarate <=> Phenylpyruvate + L-Glutamate (R00694, EC 2.6.1.1, 2.6.1.9). Catalysed by aspartate aminotransferase: J8C06_10355, J8C06_10495; histidinol-phosphate aminotransferase: hisC (J8C06_06285).
  Phenylpyruvate => 2-Hydroxyphenylacetate. Phenylpyruvate + Oxygen <=> 2-Hydroxyphenylacetate + CO2 (R01372, EC 1.13.11.27). Catalysed by 4-hydroxyphenylpyruvate dioxygenase: hppD (J8C06_10165).
  Phenylacetaldehyde <=> Phenylacetic acid. Phenylacetaldehyde + NAD+ + H2O <=> Phenylacetic acid + NADH + H+ (R02536, EC 1.2.1.39). Catalysed by phenylacetaldehyde dehydrogenase: J8C06_14460.
  2-Phenylacetamide => Phenylacetic acid. 2-Phenylacetamide + H2O <=> Phenylacetic acid + Ammonia (R02540, EC 3.5.1.4). Catalysed by amidase: J8C06_06045.
  L-Phenylalanine => L-Tyrosine. Tetrahydrobiopterin + L-Phenylalanine + Oxygen <=> Dihydrobiopterin + L-Tyrosine + H2O (R01795, EC 1.14.16.1). Catalysed by phenylalanine-4-hydroxylase: J8C06_03900.

Name of this pathway: Phenylalanine metabolism - Chloracidobacterium validum
KEGG pathway cvl00360
Class: Metabolism > Amino acid metabolism
